Organism: Chloebia gouldiae. Proteins placed by automatic annotation (unreviewed entries).

Member: trimethyllysine dioxygenase (EC 1.14.11.8). Genes: DV515_00010728 (A0A3L8S836)
  N(6),N(6),N(6)-trimethyl-L-lysine + 2-oxoglutarate + O2 = (3S)-3-hydroxy-N(6),N(6),N(6)-trimethyl-L-lysine + succinate + CO2 [RHEA:14181]
Other members. Genes: DV515_00014108 (A0A3L8RZ10)

Pathway: carnitine biosynthesis (amine and polyamine biosynthesis) in Chloebia gouldiae.
